A KEGG organism pathway
Organism: Pandoraea faecigallinarum (Prokaryotes > Bacteria > Betaproteobacteria > Pandoraea)
The steps and any description are KEGG's general ones. This genome's genes are matched to them by orthology.

## Genes
- AB870_19395: molecular chaperone HtpG [K04079]
- AB870_02865: tRNA-Met [K14230]
- AB870_05400: tRNA-Met [K14230]
- AB870_07830: tRNA-Met [K14230]
- AB870_20600: tRNA-Met [K14230]
- AB870_06650: molecular chaperone DnaK [K04043]
- AB870_05180: chaperonin GroL [K04077; EC 5.6.1.7]
- AB870_08005: gamma-glutamylcyclotransferase [K07232; EC 4.3.2.7]

Name of this pathway: Integrated stress response (ISR) signaling pathway - Pandoraea faecigallinarum
KEGG pathway pfg04156
Class: Cellular Processes > Cell growth and death
